Valine, leucine and isoleucine biosynthesis in Debaryomyces hansenii (strain ATCC 36239 / CBS 767 / JCM 1990 / NBRC 0083 / IGC 2968)
Subsystem of Path2Models BMID000000141580, a genome-scale metabolic model of Debaryomyces hansenii (strain ATCC 36239 / CBS 767 / JCM 1990 / NBRC 0083 / IGC 2968). It holds 22 reactions and 10 genes.
The model assigns no subsystems; reactions are grouped by the KEGG pathway of their KEGG reaction, so a group may be only a fragment of its pathway. Arrows are two-way because the pipeline did not curate directions.

1. 2-Acetolactate methylmutase (MNXR6714_i), EC 1.1.1.86, 5.4.99.3
   3-hydroxy-3-methyl-2-oxobutanoate ⇌ 2-acetyllactate  (intracellular)
   Genes: ILV5 [DEHA2F09570g]

2. pyruvate:pyruvate acetaldehydetransferase (decarboxylating) (MNXR392_i), EC 2.2.1.6, 4.1.3.18
   H(+) + 2 pyruvate ⇌ CO(2) + 2-acetyllactate  (intracellular)
   Genes: ILV6 [DEHA2E21604g] or ILV2 [DEHA2G02134g]

3. (2R,3S)-3-methylmalate:NAD+ oxidoreductase (MNXR14719_i), EC 1.1.1.85, 1.1.1.n5
   NADH(2-) + CO(2) + 2-oxobutanoate ⇌ D-erythro-3-methylmalate(2-) + NAD(+)  (intracellular)
   Genes: LEU2 [DEHA2G10978g]

4. 3-Isopropylmalate:NAD+ oxidoreductase (MNXR3132_i), EC 1.1.1.85
   H(+) + NADH(2-) + (2S)-2-isopropyl-3-oxosuccinate(2-) ⇌ NAD(+) + (2R,3S)-3-isopropylmalate(2-)  (intracellular)
   Genes: LEU2 [DEHA2G10978g]

5. 3-Isopropylmalate hydro-lyase (MNXR3133_i), EC 4.2.1.33
   (2R,3S)-3-isopropylmalate(2-) ⇌ 2-isopropylmaleate(2-) + H2O  (intracellular)
   Genes: LEU1 [DEHA2C11660g]

6. 2-Isopropylmalate hydro-lyase (MNXR3134_i), EC 4.2.1.33
   (2S)-2-isopropylmalate(2-) ⇌ 2-isopropylmaleate(2-) + H2O  (intracellular)
   Genes: LEU1 [DEHA2C11660g]

7. L-leucine:NAD+ oxidoreductase (deaminating) (MNXR5732_i), EC 1.4.1.9
   H(+) + NADH(2-) + NH4(+) + 4-methyl-2-oxopentanoate ⇌ L-leucine zwitterion + H2O + NAD(+)  (intracellular)
   Genes: BAT21 [DEHA2D06952g]

8. L-Leucine:2-oxoglutarate aminotransferase (MNXR31792_i), EC 2.6.1.42, 2.6.1.6, 2.6.1.67
   4-methyl-2-oxopentanoate + L-glutamate ⇌ L-leucine zwitterion + 2-oxoglutarate  (intracellular)
   Genes: BAT21 [DEHA2D06952g]

9. L-Valine:2-oxoglutarate aminotransferase (MNXR32586_i), EC 2.6.1.42, 2.6.1.6
   3-methyl-2-oxobutanoate + L-glutamate ⇌ L-valine zwitterion + 2-oxoglutarate  (intracellular)
   Genes: BAT21 [DEHA2D06952g]

10. L-Isoleucine:2-oxoglutarate aminotransferase (MNXR31743_i), EC 2.6.1.42, 2.6.1.67
   2-oxoglutarate + L-isoleucine zwitterion ⇌ (S)-3-methyl-2-oxovalerate + L-glutamate  (intracellular)
   Genes: BAT21 [DEHA2D06952g]

11. (R)-2,3-Dihydroxy-3-methylpentanoate hydro-lyase (MNXR1536_i), EC 4.2.1.9
   H2O + (S)-3-methyl-2-oxovalerate ⇌ (2R,3R)-2,3-dihydroxy-3-methylpentanoate  (intracellular)
   Genes: ILV3 [DEHA2D14124g]

12. (R)-2,3-Dihydroxy-3-methylpentanoate:NADP+ oxidoreductase (isomerizing) (MNXR15892_i), EC 1.1.1.86
   H(+) + (R)-3-hydroxy-3-methyl-2-oxopentanoate + NADPH ⇌ (2R,3R)-2,3-dihydroxy-3-methylpentanoate + NADP(+)  (intracellular)
   Genes: ILV5 [DEHA2F09570g]

13. (R)-2,3-Dihydroxy-3-methylbutanoate:NADP+ oxidoreductase (isomerizing) (MNXR15675_i), EC 1.1.1.86
   H(+) + 3-hydroxy-3-methyl-2-oxobutanoate + NADPH ⇌ NADP(+) + 2,3-dihydroxy-3-methylbutanoate  (intracellular)
   Genes: ILV5 [DEHA2F09570g]

14. 2,3-Dihydroxy-3-methylbutanoate hydro-lyase (MNXR1535_i), EC 4.2.1.9
   2,3-dihydroxy-3-methylbutanoate ⇌ H2O + 3-methyl-2-oxobutanoate  (intracellular)
   Genes: ILV3 [DEHA2D14124g]

15. acetyl-CoA:3-methyl-2-oxobutanoate C-acetyltransferase (thioester-hydrolysing, carboxymethyl-forming) (MNXR3135_i), EC 2.3.3.13, 4.1.3.12
   H2O + acetyl-CoA(4-) + 3-methyl-2-oxobutanoate ⇌ H(+) + CoA + (2S)-2-isopropylmalate(2-)  (intracellular)
   Genes: LEU4 [DEHA2A13156g] or LEU42 [DEHA2B13288g]

16. L-Valine:pyruvate aminotransferase (MNXR5342_i), EC 2.6.1.66
   3-methyl-2-oxobutanoate + L-alanine zwitterion ⇌ L-valine zwitterion + pyruvate  (intracellular)
   Genes: BAT21 [DEHA2D06952g]

17. pyruvate:2-oxobutanoate acetaldehydetransferase (decarboxylating) (MNXR385_i), EC 2.2.1.6, 4.1.3.18
   H(+) + 2-oxobutanoate + pyruvate ⇌ (S)-2-hydroxy-2-ethyl-3-oxobutanoate + CO(2)  (intracellular)
   Genes: ILV6 [DEHA2E21604g] or ILV2 [DEHA2G02134g]

18. (S)-2-Aceto-2-hydroxybutanoate:NADP+ oxidoreductase (isomerizing) (MNXR15893_i), EC 1.1.1.86, 5.4.99.3
   (S)-2-hydroxy-2-ethyl-3-oxobutanoate ⇌ (R)-3-hydroxy-3-methyl-2-oxopentanoate  (intracellular)
   Genes: ILV5 [DEHA2F09570g]

19. R01652 (MNXR3962_i), EC 1.1.1.85
   H(+) + (2S)-2-isopropyl-3-oxosuccinate(2-) ⇌ CO(2) + 4-methyl-2-oxopentanoate  (intracellular)
   Genes: LEU2 [DEHA2G10978g]

20. L-Valine:NAD+ oxidoreductase(deaminating) (MNXR14818_i), EC 1.4.1.23, 1.4.1.9
   H(+) + NADH(2-) + NH4(+) + 3-methyl-2-oxobutanoate ⇌ L-valine zwitterion + H2O + NAD(+)  (intracellular)
   Genes: BAT21 [DEHA2D06952g]

21. L-Isoleucine:NAD+ oxidoreductase(deaminating) (MNXR14982_i), EC 1.4.1.9
   H2O + L-isoleucine zwitterion + NAD(+) ⇌ H(+) + NADH(2-) + NH4(+) + (S)-3-methyl-2-oxovalerate  (intracellular)
   Genes: BAT21 [DEHA2D06952g]

22. L-threonine ammonia-lyase (2-oxobutanoate-forming) (MNXR5058_i), EC 4.3.1.19
   NH4(+) + 2-oxobutanoate ⇌ L-threonine zwitterion  (intracellular)
   Genes: ILV1 [DEHA2F02244g]

Genes: ILV1, BAT21, LEU2, ILV5, LEU1, LEU4, LEU42, ILV3, ILV6, ILV2